Lipoprotein biosynthesis (signal peptide cleavage) in Sulfuritortus calidifontis

Class: Protein modification. Proteins placed by automatic annotation (unreviewed entries).

Other members. Genes: lspA (EDC61_101219, A0A4R3K146)
